UMP biosynthesis via salvage pathway in Alkanindiges hydrocarboniclasticus

Class: Pyrimidine metabolism. Proteins placed by automatic annotation (unreviewed entries).

Sub-pathway: UMP from uracil
Step 1 of 1: uracil phosphoribosyltransferase (EC 2.4.2.9). Genes: upp (BKE30_09255, A0A1S8CVV5)
  UMP + diphosphate = 5-phospho-alpha-D-ribose 1-diphosphate + uracil [RHEA:13017]
